L-ascorbate biosynthesis in Trema andersonii

Class: Cofactor biosynthesis. Proteins placed by automatic annotation (unreviewed entries).

Member: L-gulonolactone oxidase (EC 1.1.3.8). Genes: PanWU01x14_368830 (A0A2P5A4Y9), PanWU01x14_321660 (A0A2P5AL63), PanWU01x14_041210 (A0A2P5DQD9)
  L-gulono-1,4-lactone + O2 = L-ascorbate + H2O2 + H(+) [RHEA:32363]
Other members. Genes: PanWU01x14_292780 (A0A2P5AWY2)
